# Apoptosis - multiple species - Branchiostoma belcheri (Belcher's lancelet)
KEGG pathway bbel04215
Organism: Branchiostoma belcheri (Belcher's lancelet) (Eukaryotes > Animals > other Chordates > Cephalochordates)
Derived from the reference map by orthology, which does not show that the pathway is active here.
Class: Cellular Processes > Cell growth and death

Apoptosis is an evolutionarily conserved process used by multicellular organisms to developmentally regulate cell number or to eliminate cells that are potentially detrimental to the organism. The major players are caspases, caspase inhibitors, members of the Bcl-2 family of pro- and anti-apoptotic proteins and adaptors of the Ced-4/APAF-1 type. Mammals, by comparison with Caenorhabditis and Drosophila, exhibit highly complex extrinsic and intrinsic pathways for apoptosis induction. However, recent analyses of whole genome sequences from cnidarians (e.g. Hydra) suggest that the caspase and Bcl-2 families were already highly complex in cnidarians and that Caenorhabditis and Drosophila lost many of the genes involved in apoptosis.

Interactions and regulation (reference wiring, genes placed by orthology)
* 109485168 [TNFRSF1A] activates 109485753 [FADD].
* 109485753 [FADD] activates 109470585 [CASP8] group (109470585 [CASP8], 109473442 [CASP8], 109476237 [CASP8], 109476238 [CASP8], 109481944 [CASP8]).
* 109470585 [CASP8] group activates 109468013 [CASP7] group (109468013 [CASP7], 109470881 [CASP7], 109481307 [CASP7], 109481366 [CASP7]).
* 109478612 [DIABLO] inhibits 109463439 [BIRC2_3] group (109463439 [BIRC2_3], 109463472 [BIRC2_3], 109476857 [BIRC2_3], 109485374 [XIAP], 109462844 [BIRC5]).
* 109463439 [BIRC2_3] group inhibits 109464119 [CASP9] group (109464119 [CASP9], 109469526 [CASP9], 109478152 [CASP9], 109478980 [CASP9], 109479656 [CASP9], 109485199 [CASP9], 109487109 [CASP9]) and 109468013 [CASP7] group.
* 109464119 [CASP9] group activates 109468013 [CASP7] group.
* 109471472 [HTRA2] inhibits 109463439 [BIRC2_3] group.
* 109487190 [SEPT4] inhibits 109463439 [BIRC2_3] group.
* 109461502 [CYC]/109479863 [CYC] activates 109467951 [APAF1].
* 109467951 [APAF1] activates 109464119 [CASP9] group.
* 109481359 [JNK] indirectly activates 109467951 [APAF1].
* 109471010 [BIRC7_8] group (109471010 [BIRC7_8], 109471226 [BIRC7_8], 109471305 [BIRC7_8], 109472438 [BIRC7_8], 109479283 [BIRC7_8], 109479927 [BIRC7_8], 109479934 [BIRC7_8], 109481340 [BIRC7_8], 109485375 [BIRC7_8], 109485376 [BIRC7_8], 109485426 [BIRC7_8]) inhibits 109468013 [CASP7] group.
* 109471709 [NGFR] group (109471709 [NGFR], 109481552 [NGFR], 109487883 [NGFR], 109487885 [NGFR]) activates 109485753 [FADD].

Genes
* 109467951: apoptotic protease-activating factor [K02084]
* 109485753: uncharacterized protein LOC109485753 [K02373]
* 109477825: Bcl-2-related ovarian killer protein [K02561]
* 109471709: tumor necrosis factor receptor superfamily member 1B-like isoform X1 [K02583]
* 109481552: tumor necrosis factor receptor superfamily member 6B-like [K02583]
* 109487883: tumor necrosis factor receptor superfamily member 6B-like [K02583]
* 109487885: uncharacterized protein LOC109487885 [K02583]
* 109485168: uncharacterized protein LOC109485168 [K03158]
* 109468013: caspase-3-like [K04397; EC 3.4.22.60]
* 109470881: caspase-3-like [K04397; EC 3.4.22.60]
* 109481307: caspase-3-like [K04397; EC 3.4.22.60]
* 109481366: caspase-7-like isoform X1 [K04397; EC 3.4.22.60]
* 109470585: caspase-8-like [K04398; EC 3.4.22.61]
* 109473442: caspase-8-like isoform X1 [K04398; EC 3.4.22.61]
* 109476237: uncharacterized protein LOC109476237 [K04398; EC 3.4.22.61]
* 109476238: uncharacterized protein LOC109476238 [K04398; EC 3.4.22.61]
* 109481944: caspase-8-like [K04398; EC 3.4.22.61]
* 109464119: uncharacterized protein LOC109464119 [K04399; EC 3.4.22.62]
* 109469526: caspase-7-like [K04399; EC 3.4.22.62]
* 109478152: uncharacterized protein LOC109478152 isoform X1 [K04399; EC 3.4.22.62]
* 109478980: uncharacterized protein LOC109478980 [K04399; EC 3.4.22.62]
* 109479656: uncharacterized protein LOC109479656 [K04399; EC 3.4.22.62]
* 109485199: caspase-3-like [K04399; EC 3.4.22.62]
* 109487109: DNA ligase 1-like [K04399; EC 3.4.22.62]
* 109481359: LOW QUALITY PROTEIN: stress-activated protein kinase JNK-like [K04440; EC 2.7.11.24]
* 109484298: anti-apoptotic protein NR13-like isoform X1 [K04570]
* 109485374: baculoviral IAP repeat-containing protein 7-B-like [K04725; EC 2.3.2.27]
* 109462221: beclin-1-like [K08334]
* 109471472: serine protease HTRA2, mitochondrial-like [K08669; EC 3.4.21.108]
* 109462844: baculoviral IAP repeat-containing protein 5-like [K08731]
* 109461502: cytochrome c, testis-specific [K08738]
* 109479863: cytochrome c-like [K08738]
* 109478612: uncharacterized protein LOC109478612 [K10522]
* 109472224: LOW QUALITY PROTEIN: baculoviral IAP repeat-containing protein 6-like [K10586; EC 2.3.2.23]
* 109463439: baculoviral IAP repeat-containing protein 7-B-like [K16060]
* 109463472: uncharacterized protein LOC109463472 isoform X1 [K16060]
* 109476857: uncharacterized protein LOC109476857 [K16060]
* 109471010: baculoviral IAP repeat-containing protein 3-like [K16061]
* 109471226: baculoviral IAP repeat-containing protein 7-like [K16061]
* 109471305: baculoviral IAP repeat-containing protein 3-like [K16061]
* 109472438: baculoviral IAP repeat-containing protein 7-like [K16061]
* 109479283: uncharacterized protein LOC109479283 [K16061]
* 109479927: uncharacterized protein LOC109479927 [K16061]
* 109479934: uncharacterized protein LOC109479934 isoform X1 [K16061]
* 109481340: baculoviral IAP repeat-containing protein 7-like [K16061]
* 109485375: E3 ubiquitin-protein ligase XIAP-like [K16061]
* 109485376: baculoviral IAP repeat-containing protein 2-like [K16061]
* 109485426: E3 ubiquitin-protein ligase XIAP-like [K16061]
* 109487190: septin-5-like isoform X1 [K16943]
